DUMP biosynthesis in Aquimarina aggregata

Class: Pyrimidine metabolism. Proteins placed by automatic annotation (unreviewed entries).

Sub-pathway: dUMP from dCTP (dUTP route)
Step 2 of 2: dUTP diphosphatase (EC 3.6.1.23). Genes: dut (AWE51_22095, A0A163BHC7)
  dUTP + H2O = dUMP + diphosphate + H(+) [RHEA:10248]
